Alternate Carbon Metabolism in Bacillus enclensis SGD 1123
Subsystem of EMBL GEMs Bacillus enclensis SGD 1123, a genome-scale metabolic model of Bacillus enclensis SGD 1123. It holds 90 reactions and 83 genes.
The model file names no subsystems; reactions are grouped by the subsystem or pathway that their identifiers have in BiGG, VMH, KEGG or MetaCyc, so a group may be only a fragment of its pathway.

reaction | equation | compartment | EC | gene rule | PMID
2-dehydro-D-gluconate reductase (NADH) | H+ + Nicotinamide adenine dinucleotide - reduced + 2-Dehydro-D-gluconate -> D-Gluconate + Nicotinamide adenine dinucleotide | cytosol | - | WP_058299689.1 | -
5-dehydro-D-gluconate reductase | 5-Dehydro-D-gluconate + H+ + Nicotinamide adenine dinucleotide phosphate - reduced <-> D-Gluconate + Nicotinamide adenine dinucleotide phosphate | cytosol | 1.1.1.69 | WP_058299586.1 | -
2-dehydro-D-gluconate reductase (NADPH) | H+ + Nicotinamide adenine dinucleotide phosphate - reduced + 2-Dehydro-D-gluconate -> D-Gluconate + Nicotinamide adenine dinucleotide phosphate | cytosol | 1.1.1.215 | WP_058299689.1 | -
2hh24dd hydratase | H2O + 2-Hydroxyhepta-2-4-dienedioate -> 2,4-Dihydroxyhept-2-enedioate | cytosol | - | WP_058297556.1 | -
2,4-dihydroxyhept-2-ene-1,7-dioic acid aldolase | 2,4-Dihydroxyhept-2-enedioate -> Pyruvate + Succinic semialdehyde | cytosol | 4.1.2.52 | - | -
3-(3-hydroxy-phenyl)propionate hydroxylase | 3-(3-hydroxy-phenyl)propionate + H+ + Nicotinamide adenine dinucleotide - reduced + O2 -> 3-(2,3-Dihydroxyphenyl)propanoate + H2O + Nicotinamide adenine dinucleotide | cytosol | 1.14.13.127 | - | -
2,3-dihydroxypheylpropionate 1,2-dioxygenase | 3-(2,3-Dihydroxyphenyl)propanoate + O2 -> H+ + 2-Hydroxy-6-oxonona-2,4-diene-1,9-dioate | cytosol | 1.13.11.16 | - | -
2-hydroxy-6-ketonona-2,4-dienedioic acid hydrolase | H2O + 2-Hydroxy-6-oxonona-2,4-diene-1,9-dioate -> H+ + 2-Oxopent-4-enoate + Succinate | cytosol | 3.7.1.14 | WP_082641750.1 | -
2-oxopent-4-enoate hydratase | H2O + 2-Oxopent-4-enoate -> 4-Hydroxy-2-oxopentanoate | cytosol | 4.2.1.80 | WP_058297556.1 | -
4-hydroxy-2-oxopentanoate aldolase | 4-Hydroxy-2-oxopentanoate -> Acetaldehyde + Pyruvate | cytosol | 4.1.3.39 | WP_058297554.1 | -
Aldehyde dehydrogenase (acetaldehyde, NAD) | Acetaldehyde + H2O + Nicotinamide adenine dinucleotide -> Acetate + 2 H+ + Nicotinamide adenine dinucleotide - reduced | cytosol | 1.2.1.5 | WP_058297557.1 or WP_058298801.1 or WP_058299055.1 or WP_058299719.1 or WP_082641754.1 or (WP_058299055.1 and WP_082641754.1) | -
Aldehyde dehydrogenase (acetaldehyde, NADP) | Acetaldehyde + H2O + Nicotinamide adenine dinucleotide phosphate -> Acetate + 2 H+ + Nicotinamide adenine dinucleotide phosphate - reduced | cytosol | 1.2.1.5 | WP_058299055.1 or WP_058299719.1 | -
3-oxoacid CoA-transferase (Succinyl-CoA: 3-methylbutanoate) | Succinyl-CoA + 3-Methylbutanoic acid <-> Succinate + Isovaleryl-CoA | cytosol | - | - | -
4-methyl-2-oxopentaoate dehydrogenase (ferredoxin) | 4-Methyl-2-oxopentanoate + Coenzyme A + Ferredoxin (oxidized form 4:2) <-> CO2 + H+ + Isovaleryl-CoA + Ferredoxin (reduced form 4:2) | cytosol | - | - | -
N-Acetylneuraminate lyase | N-Acetylneuraminate -> N-Acetyl-D-mannosamine + Pyruvate | cytosol | 4.1.3.3 | WP_032086801.1 | -
N-acetyl-D-mannosamine kinase | N-Acetyl-D-mannosamine + ATP -> N-Acetyl-D-mannosamine 6-phosphate + ADP + H+ | cytosol | 2.7.1.60 | WP_032086651.1 or WP_082641721.1 | -
N-acetylmannosamine 6-phosphate epimerase | N-Acetyl-D-mannosamine 6-phosphate <-> N-Acetyl-D-glucosamine 6-phosphate | cytosol | 5.1.3.9 | WP_032086802.1 | -
N-acetylglucosamine-6-phosphate deacetylase | N-Acetyl-D-glucosamine 6-phosphate + H2O -> Acetate + D-Glucosamine 6-phosphate | cytosol | 3.5.1.25 | WP_058297041.1 or WP_074440039.1 | -
Glucosamine-6-phosphate deaminase | D-Glucosamine 6-phosphate + H2O -> D-Fructose 6-phosphate + Ammonium | cytosol | 3.5.99.6 | WP_058299255.1 | -
D-fructose 6-phosphate phosphatase | D-Fructose 6-phosphate + H2O -> D-Fructose + Phosphate | cytosol | - | WP_058296994.1 | -
Hexokinase (D-fructose:ATP) | ATP + D-Fructose -> ADP + D-Fructose 6-phosphate + H+ | cytosol | 2.7.1.4 | WP_058299276.1 | -
Mannitol-1-phosphate 5-dehydrogenase | D-Mannitol 1-phosphate + Nicotinamide adenine dinucleotide <-> D-Fructose 6-phosphate + H+ + Nicotinamide adenine dinucleotide - reduced | cytosol | 1.1.1.17 | WP_058298035.1 | -
Mannose-6-phosphate isomerase | D-Mannose 6-phosphate <-> D-Fructose 6-phosphate | cytosol | 5.3.1.8 | WP_058297792.1 or WP_058299264.1 or WP_058299278.1 | -
Adenosine hydrolase | Adenosine + H2O -> Adenine + D-Ribose | cytosol | 3.2.2.8 | WP_032088603.1 | -
Ribokinase | ATP + D-Ribose -> ADP + H+ + Alpha-D-Ribose 5-phosphate | cytosol | 2.7.1.15 | WP_058298963.1 or WP_058299951.1 | -
Phosphopentomutase | Alpha-D-Ribose 1-phosphate <-> Alpha-D-Ribose 5-phosphate | cytosol | 5.4.2, 5.4.2.2, 5.4.2.7 | WP_058297670.1 | -
Ribose 5-phosphate phosphatase | H2O + Alpha-D-Ribose 5-phosphate -> Phosphate + D-Ribose | cytosol | - | WP_058296994.1 | -
Alcohol dehydrogenase (glycerol) | D-Glyceraldehyde + H+ + Nicotinamide adenine dinucleotide - reduced <-> Glycerol + Nicotinamide adenine dinucleotide | cytosol | 1.1.1.72 | WP_058297075.1 or WP_058297405.1 | -
Glycerol kinase | ATP + Glycerol -> ADP + Glycerol 3-phosphate + H+ | cytosol | 2.7.1.30 | WP_058298588.1 | -
Glycerol-3-phosphatase | Glycerol 3-phosphate + H2O -> Glycerol + Phosphate | cytosol | 3.1.3.21 | WP_058296994.1 | -
Alcohol dehydrogenase (butanol) | Nicotinamide adenine dinucleotide + Butanol <-> Butanal + H+ + Nicotinamide adenine dinucleotide - reduced | cytosol | 1.1.1, 1.1.1.- | WP_058297075.1 | -
Aldehyde dehydrogenase (butanal, NAD) | Butanal + H2O + Nicotinamide adenine dinucleotide -> Butyrate (n-C4:0) + 2 H+ + Nicotinamide adenine dinucleotide - reduced | cytosol | - | WP_058298801.1 or WP_058299055.1 | -
Aldehyde dehydrogenase (propanal, NADP) | H2O + Nicotinamide adenine dinucleotide phosphate + Propanal -> 2 H+ + Nicotinamide adenine dinucleotide phosphate - reduced + Propionate (n-C3:0) | cytosol | - | WP_058299719.1 | -
Propionate kinase | ADP + Propanoyl phosphate <-> ATP + Propionate (n-C3:0) | cytosol | 2.7.2.15 | WP_032087345.1 | -
L-fucose isomerase | D Arabinose <-> D-Ribulose | cytosol | 5.3.1.3 | WP_058298737.1 | -
Arginine deiminase | L-Arginine + H2O -> L-Citrulline + Ammonium | cytosol | 3.5.3.6 | WP_058299661.1 or WP_058299843.1 | -
3,5-cyclic-nucleotide phosphodiesterase | H2O + Cyclic diguanosine monophosphate -> H+ + 5-Phosphoguanylyl(3->5)guanosine | cytosol | - | WP_058297548.1 or WP_058298225.1 or WP_058299234.1 or WP_058299678.1 or WP_058299812.1 or WP_082641629.1 or WP_082641688.1 | -
Cytidine hydrolase | Cytidine + H2O -> Cytosine + D-Ribose | cytosol | 3.2.2.8 | WP_058298844.1 or WP_058300048.1 | -
Deoxyribokinase | ATP + Deoxyribose -> 2-Deoxy-D-ribose 5-phosphate + ADP + H+ | cytosol | 2.7.1.15 | WP_058299951.1 | -
Deoxyribose-phosphate aldolase | 2-Deoxy-D-ribose 5-phosphate -> Acetaldehyde + Glyceraldehyde 3-phosphate | cytosol | 4.1.2.4 | WP_032087600.1 | -
Tagatose-bisphosphate aldolase | D-Tagatose 1,6-biphosphate <-> Dihydroxyacetone phosphate + Glyceraldehyde 3-phosphate | cytosol | 4.1.2.40 | - | -
Alkaline phosphatase | Dihydroxyacetone phosphate + H2O -> Dihydroxyacetone + Phosphate | cytosol | 3.1.3.2 | WP_058299407.1 or WP_058299842.1 | -
Phosphopentomutase 2 (deoxyribose) | 2-Deoxy-D-ribose 1-phosphate <-> 2-Deoxy-D-ribose 5-phosphate | cytosol | 5.4.2.7 | WP_058297670.1 | -
Fatty acid oxidation (Butanoyl-CoA ) | Butanoyl-CoA + Flavin adenine dinucleotide oxidized + H2O + Nicotinamide adenine dinucleotide -> Acetoacetyl-CoA + Flavin adenine dinucleotide reduced + H+ + Nicotinamide adenine dinucleotide - reduced | cytosol | - | - | -
Beta-fructofuranosidase | H2O + Sucrose 6-phosphate -> D-Fructose + D-Glucose 6-phosphate | cytosol | 3.2.1.26 | WP_058299254.1 | -
Fructoselysine phosphate deglycase | Fructoselysine Phosphate + H2O <-> D-Glucose 6-phosphate + L-Lysine | cytosol | - | WP_058298064.1 | -
Phosphoglucomutase | D-Glucose 1-phosphate <-> D-Glucose 6-phosphate | cytosol | 5.4.2.5 | WP_032085319.1 | -
Formyl-CoA Transferase | Formyl-CoA + Oxalate <-> Formate + Oxalyl-CoA | cytosol | 2.8.3.16 | WP_082641600.1 | -
Fructose-1-phosphate kinase | ATP + D-Fructose 1-phosphate -> ADP + D-Fructose 1,6-bisphosphate + H+ | cytosol | 2.7.1.56 | WP_058299740.1 | -
Fructoselysine Kinase | ATP + Fructoselysine -> ADP + Fructoselysine Phosphate + H+ | cytosol | - | WP_058297284.1 | -
A-galactosidase (melibiose) | H2O + Melibiose -> D-Galactose + D-Glucose | cytosol | 3.2.1.22 | WP_058298228.1 | -
Galactokinase | ATP + D-Galactose <-> ADP + Alpha-D-Galactose 1-phosphate + H+ | cytosol | 2.7.1.6 | - | -
UDPglucose--hexose-1-phosphate uridylyltransferase | Alpha-D-Galactose 1-phosphate + UDPglucose <-> D-Glucose 1-phosphate + UDPgalactose | cytosol | 2.7.7.12 | - | -
UDPglucose 4-epimerase | UDPglucose <-> UDPgalactose | cytosol | 5.1.3.2 | WP_032087008.1 or WP_058299283.1 or WP_058299352.1 | -
Galactitol-1-phosphate dehydrogenase | Galactitol 1-phosphate + Nicotinamide adenine dinucleotide <-> H+ + Nicotinamide adenine dinucleotide - reduced + D-Tagatose 6-phosphate | cytosol | 1.1.1.251, 1.1.1. | WP_058297349.1 | -
Phosphofructokinase | ATP + D-Tagatose 6-phosphate -> ADP + H+ + D-Tagatose 1,6-biphosphate | cytosol | 2.7.1.56 | WP_032087363.1 | -
Hydroxypyruvate reductase (NADH) | H+ + Hydroxypyruvate + Nicotinamide adenine dinucleotide - reduced -> (R)-Glycerate + Nicotinamide adenine dinucleotide | cytosol | 1.1.1.81 | WP_058299689.1 | -
Tartronate semialdehyde reductase | 2-Hydroxy-3-oxopropanoate + H+ + Nicotinamide adenine dinucleotide - reduced <-> (R)-Glycerate + Nicotinamide adenine dinucleotide | cytosol | 1.1.1.60 | WP_058298851.1 | -
Hydroxypyruvate reductase (NADPH) | H+ + Hydroxypyruvate + Nicotinamide adenine dinucleotide phosphate - reduced -> (R)-Glycerate + Nicotinamide adenine dinucleotide phosphate | cytosol | 1.1.1.81 | WP_058299689.1 | -
Ketoinositol reductase | Myo-Inositol + Nicotinamide adenine dinucleotide phosphate <-> H+ + Nicotinamide adenine dinucleotide phosphate - reduced + 2-Inosose | cytosol | - | WP_032087095.1 or WP_058300156.1 | -
B-galactosidase | H2O + Lactose -> D-Galactose + D-Glucose | cytosol | 3.2.1.23 | WP_058297100.1 | -
B-galactosidase | H2O + Lactose -> D-Galactose + D-Glucose | periplasm | 3.2.1.23 | WP_058297100.1 | -
Lactaldehyde dehydrogenase | H2O + L-Lactaldehyde + Nicotinamide adenine dinucleotide -> 2 H+ + L-Lactate + Nicotinamide adenine dinucleotide - reduced | cytosol | 1.2.1.22 | WP_058297405.1 or WP_058297557.1 or WP_058298801.1 or WP_058299006.1 or WP_058299055.1 or WP_058299719.1 | -
Lacaldehyde reductase (S-propane-1,2-diol forming) | H+ + L-Lactaldehyde + Nicotinamide adenine dinucleotide - reduced <-> (S)-Propane-1,2-diol + Nicotinamide adenine dinucleotide | cytosol | 1.1.1.77 | WP_058297088.1 or WP_082641754.1 | -
Maltodextrin glucosidase (maltoheptaose) | H2O + Maltoheptaose -> D-Glucose + Maltohexaose | cytosol | 3.2.1.20 | WP_058297150.1 or WP_058298228.1 | -
Maltodextrin glucosidase (maltohexaose) | H2O + Maltohexaose -> D-Glucose + Maltopentaose | cytosol | 3.2.1.20 | WP_058297150.1 or WP_058298228.1 | -
Maltodextrin glucosidase (maltopentaose) | H2O + Maltopentaose -> D-Glucose + Maltotetraose | cytosol | 3.2.1.74 | WP_058297150.1 or WP_058298228.1 | -
Maltodextrin glucosidase (maltotetraose) | H2O + Maltotetraose -> D-Glucose + Maltotriose | cytosol | - | WP_058297150.1 or WP_058298228.1 | -
Maltodextrin glucosidase (maltotriose) | H2O + Maltotriose -> D-Glucose + Maltose | cytosol | 3.2.1.20 | WP_058297150.1 or WP_058298228.1 | -
Maltose trehalose isomerase | Trehalose <-> Maltose | cytosol | 5.4.99.16 | WP_074440110.1 | -
Methylmalonyl-CoA mutase | Succinyl-CoA -> (S)-Methylmalonyl-CoA | cytosol | - | WP_082641625.1 | -
Methylmalonyl-CoA decarboxylase | H+ + (S)-Methylmalonyl-CoA -> CO2 + Propanoyl-CoA | cytosol | 4.1.1.9 | - | -
Phosphate acetyltransferase | Phosphate + Propanoyl-CoA -> Coenzyme A + Propanoyl phosphate | cytosol | 2.3.1.8 | WP_058299476.1 | -
Methylmalonyl-CoA epimerase | (R)-Methylmalonyl-CoA <-> (S)-Methylmalonyl-CoA | cytosol | 5.1.99.1 | WP_058297695.1 | -
Methylmalonyl-CoA mutase | Succinyl-CoA -> (R)-Methylmalonyl-CoA | cytosol | 5.4.99.2 | WP_082641625.1 or (WP_058297701.1 and WP_082641625.1) | -
Phenylacetate-CoA ligase | ATP + Coenzyme A + Phenylacetic acid -> AMP + Phenylacetyl-CoA + Diphosphate | cytosol | 6.2.1.30 | WP_058299060.1 | -
Ring 1,2-phenylacetyl-CoA epoxidase (NADPH) | H+ + Nicotinamide adenine dinucleotide phosphate - reduced + O2 + Phenylacetyl-CoA -> H2O + Nicotinamide adenine dinucleotide phosphate + Ring 1,2-epoxyphenylacetyl-CoA | cytosol | - | - | -
Ring 1,2-epoxyphenylacetyl-CoA isomerase (oxepin-CoA forming) | Ring 1,2-epoxyphenylacetyl-CoA <-> 2-oxepin-2(3H)-ylideneacetyl-CoA | cytosol | - | WP_058298175.1 or WP_058299056.1 | -
Oxepin-CoA hydrolase/ 3-oxo-5,6-dehydrosuberyl-CoA semialdehyde dehydrogenase (NADP+) | 2-oxepin-2(3H)-ylideneacetyl-CoA + 2 H2O + Nicotinamide adenine dinucleotide phosphate -> 3-oxo-5,6-dehydrosuberyl-CoA + 2 H+ + Nicotinamide adenine dinucleotide phosphate - reduced | cytosol | - | - | -
3-oxo-5,6-dehydrosuberyl-CoA thiolase | 3-oxo-5,6-dehydrosuberyl-CoA + Coenzyme A -> 2,3-dehydroadipyl-CoA + Acetyl-CoA | cytosol | 2.3.1.223 | (WP_032085530.1 and WP_058298175.1) or (WP_032085530.1 and WP_058299056.1) | -
2,3-dehydroadipyl-CoA hydratase | 2,3-dehydroadipyl-CoA + H2O <-> (3S)-3-Hydroxyadipyl-CoA | cytosol | 4.2.1.17 | - | -
3-hydroxyadipyl-CoA dehydrogenase (NAD+) | (3S)-3-Hydroxyadipyl-CoA + Nicotinamide adenine dinucleotide <-> H+ + Nicotinamide adenine dinucleotide - reduced + 3-Oxoadipyl-CoA | cytosol | 1.1.1.35 | - | -
Phosphoglycolate phosphatase | 2-Phosphoglycolate + H2O -> Glycolate + Phosphate | cytosol | 3.1.3.18 | WP_032086648.1 or WP_058297282.1 or WP_058298519.1 | -
Glycolate oxidase | Glycolate + Ubiquinone-8 -> Glyoxylate + Ubiquinol-8 | cytosol | - | WP_058297046.1 and WP_058298663.1 and WP_058298665.1 | -
Glycolate oxidase | Glycolate + Menaquinone 8 -> Glyoxylate + Menaquinol 8 | cytosol | - | WP_058297046.1 and WP_058298663.1 and WP_058298665.1 | -
Glycolate oxidase | 2-Demethylmenaquinone 8 + Glycolate -> 2-Demethylmenaquinol 8 + Glyoxylate | cytosol | - | WP_058297046.1 and WP_058298663.1 and WP_058298665.1 | -
Phosphomannomutase | D-Mannose 1-phosphate <-> D-Mannose 6-phosphate | cytosol | 5.4.2.8 | WP_058297792.1 or WP_058298132.1 | -
Sucrose hydrolyzing enzyme | H2O + Sucrose -> D-Fructose + D-Glucose | cytosol | 3.2.1.48 | WP_058297150.1 or WP_058299254.1 | -
Trehalose-6-phosphate hydrolase | H2O + Alpha,alpha'-Trehalose 6-phosphate -> D-Glucose 6-phosphate + D-Glucose | cytosol | 3.2.1.93 | WP_058297104.1 or WP_058299364.1 | -
Uridine hydrolase | H2O + Uridine -> D-Ribose + Uracil | cytosol | 3.2.2.3 | WP_058298844.1 or WP_058300048.1 | -

Genes: WP_058299689.1, WP_058297556.1, WP_058299586.1, WP_032086801.1, WP_032088603.1, WP_058297041.1, WP_074440039.1, WP_058297075.1, WP_058297405.1, WP_058297557.1, WP_058298801.1, WP_058299055.1, WP_058299719.1, WP_082641754.1, WP_058299407.1, WP_058299842.1, WP_032086802.1, WP_032086651.1, WP_082641721.1, WP_058298737.1, WP_058299661.1, WP_058299843.1, WP_058297548.1, WP_058298225.1, WP_058299234.1, WP_058299678.1, WP_058299812.1, WP_082641629.1, WP_082641688.1, WP_058298844.1, WP_058300048.1, WP_058299951.1, WP_032087600.1, WP_058296994.1, WP_058299254.1, WP_082641600.1, WP_058299740.1, WP_058298064.1, WP_058297284.1, WP_058299255.1, WP_058298228.1, WP_058297349.1, WP_058297046.1, WP_058298663.1, WP_058298665.1, WP_058298588.1, WP_058299276.1, WP_082641750.1, WP_058297554.1, WP_032087095.1, WP_058300156.1, WP_058297100.1, WP_058299006.1, WP_058297088.1, WP_058298035.1, WP_058297792.1, WP_058299264.1, WP_058299278.1, WP_058297150.1, WP_058297695.1, WP_082641625.1, WP_058297701.1, WP_074440110.1, WP_032085530.1, WP_058298175.1, WP_058299056.1, WP_058299060.1, WP_032087363.1, WP_032086648.1, WP_058297282.1, WP_058298519.1, WP_032085319.1, WP_058298132.1, WP_032087345.1, WP_058297670.1, WP_058299476.1, WP_058298963.1, WP_058297104.1, WP_058299364.1, WP_058298851.1, WP_032087008.1, WP_058299283.1, WP_058299352.1